Carbohydrate metabolism > sucrose metabolism > translocation > sucrose transporter
Davidia involucrata, MapMan bin assignment (PLAZA 5.0)

Identifier: 3.1.3.1
Parent bin: Carbohydrate metabolism > sucrose metabolism > translocation

Genes assigned to this bin (2):
- Dinv34173
- Dinv24973
